Galactose metabolism in Pantoea agglomerans 190
Subsystem of AGORA2 Pantoea agglomerans 190, a genome-scale metabolic model of Pantoea agglomerans 190, version 2.01. It holds 8 reactions and 10 genes.
Reactions are grouped by the subsystem they have in other AGORA2 strains.

reaction | equation | compartment | EC | gene rule | PMID
galactonate dehydratase | D-Galactonate -> 2-Dehydro-3-deoxy-D-galactonate + H2O | cytoplasm | 4.2.1.6 | Pantoea_agglomerans_190__.RAST.CDS.2659 | -
b-galactosidase | H2O + Lactose -> D-Galactose + D-glucose | cytoplasm | 3.2.1.23 | Pantoea_agglomerans_190__.RAST.CDS.1589 or Pantoea_agglomerans_190__.RAST.CDS.306 | -
Galactokinase | ATP + D-Galactose -> ADP + D-galactopyranose 1-phosphate + H+ | cytoplasm | 2.7.1.6 | Pantoea_agglomerans_190__.RAST.CDS.1864 | -
Galactose-1-Phosphate Uridylyltransferase | D-galactopyranose 1-phosphate + H+ + UTP <-> Diphosphate + UDP-D-galactose(2-) | cytoplasm | 2.7.7.10, 2.7.7.64 | Pantoea_agglomerans_190__.RAST.CDS.1865 | -
UDPglucose 4-Epimerase | UDPglucose <-> UDP-D-galactose(2-) | cytoplasm | 5.1.3.2 | Pantoea_agglomerans_190__.RAST.CDS.498 or Pantoea_agglomerans_190__.RAST.CDS.3348 | -
UDPglucose-Hexose-1-Phosphate Uridylyltransferase | D-galactopyranose 1-phosphate + UDPglucose <-> D-Glucose 1-phosphate + UDP-D-galactose(2-) | cytoplasm | 2.7.7.12 | - | -
UTP-Glucose-1-Phosphate Uridylyltransferase | D-Glucose 1-phosphate + H+ + UTP <-> Diphosphate + UDPglucose | cytoplasm | 2.7.7.9 | Pantoea_agglomerans_190__.RAST.CDS.3349 or Pantoea_agglomerans_190__.RAST.CDS.2937 | -
Tagatose-bisphosphate aldolase | D-Tagatose 1,6-biphosphate <-> Dihydroxyacetone phosphate + Glyceraldehyde 3-phosphate | cytoplasm | 4.1.2.40 | Pantoea_agglomerans_190__.RAST.CDS.2638 | -